Organism: Minwuia IMCC3009, genome GCF_029909415.1 (Alphaproteobacteria); 1 of 17 orthologous groups of one pathway present.

- Ycf37, Photosystem I assembly protein Ycf37, contains TPR repeats (COG5714): QGV55_RS18215 (WP_281019216.1, 186 aa)
Not found in this genome: PsaA (COG5701), PsaB (COG5702), PsaC (COG5703), PsaD (COG5704), PsaE (COG5705), PsaF (COG5706), PsaI (COG5707), PsaJ (COG5708), PsaK (COG5709), PsaL (COG5710), PsaM (COG5711), Ycf4 (COG5712), Ycf3 (COG5713), Ycf33 (COG5715), LHCA5 (COG5743), PsaX (COG5745)

Pathway or system: Photosystem I.
